EMBL GEMs Meiothermus ruber DSM 1279: Fatty acid activation
Organism: Meiothermus ruber DSM 1279
3 reactions and 4 genes.
The model file names no subsystems; reactions are grouped by the subsystem or pathway that their identifiers have in BiGG, VMH, KEGG or MetaCyc, so a group may be only a fragment of its pathway.

1. Fatty acid  CoA ligase  hexadecanoate, EC 6.2.1.3
   ATP + CoA + Hexadecanoate (n-C16:0) => AMP + Palmitoyl-CoA (n-C16:0CoA) + Diphosphate  (cytosol)
   Genes: WP_013012435.1 or WP_013013856.1 or WP_013013935.1 or WP_013014624.1

2. Fatty acid  CoA ligase  hexadecenoate
   ATP + CoA + Hexadecenoate (n-C16:1) => AMP + Hexadecenoyl-CoA (n-C16:1CoA) + Diphosphate  (cytosol)
   Genes: WP_013013856.1 or WP_013013935.1

3. Fatty acid  CoA ligase  octadecenoate
   ATP + CoA + Octadecenoate (n-C18:1) => AMP + Octadecenoyl-CoA (n-C18:1CoA) + Diphosphate  (cytosol)
   Genes: WP_013013856.1 or WP_013013935.1